Target: Il17rd
Organism: Mus musculus (translated from human by orthology)
Evidence: text mining, prediction, high-throughput screens or automatic expansion of pathway diagrams; not curated as such by hand
Identifier: Q8JZL1
Protein name: Interleukin-17 receptor D

Text-mined or predicted regulation:
1. Prdm14 (PR domain zinc finger protein 14) regulates transcription of Il17rd [PAZAR, DoRothEA confidence D; PMID 20953172]
2. Transcription factors without a cited paper, each regulates transcription of Il17rd: Cbx2, Lef1, Smad4, Sp4 [ReMap, DoRothEA confidence D]; Ctcf, E2f4, Ets1, Foxa1, Foxp1, Gata2, Gata3, Hnf4a, Stat1, Tfap2c [PAZAR, DoRothEA confidence D]; E2f2 [RegNetwork, TRED, DoRothEA confidence D]